(R)- and (S)-3-hydroxybutanoate biosynthesis (engineered) in Candidatus Heritagella intestinalis
Subsystem of SRR22360834_bin.10 (ParkinsonLab/Chicken_microbiome), a genome-scale metabolic model of Candidatus Heritagella intestinalis. It holds 9 reactions and 1 gene.

1. (3R)-3-Hydroxyacyl-CoA:NADP+ oxidoreductase, EC 1.1.1.36
   NADP + (R)-3-Hydroxyacyl-CoA <-> H+ + NADPH + 3-Oxoacyl-CoA  (cytosol)
   Genes: k141_30584_1826_1083
   KEGG R01779; MetaNetX MNXR107165

2. 3_Hydroxybutyryl_CoA_reductase, EC 1.1.1.36
   NAD + M_3_Hydroxybutyryl_CoA <-> 2 H+ + NADH + Acetoacetyl-CoA  (cytosol)
   Genes: k141_30584_1826_1083

3. (R)-3-Hydroxybutanoyl-CoA:NADP+ oxidoreductase, EC 1.1.1.36
   H+ + NADPH + Acetoacetyl-CoA -> NADP + (R)-3-Hydroxybutanoyl-CoA  (cytosol)
   Genes: k141_30584_1826_1083
   KEGG R01977; MetaNetX MNXR107256

4. (S)-3-Hydroxybutanoyl-CoA:NADP+ oxidoreductase, EC 1.1.1.36
   2 H+ + NADPH + Acetoacetyl-CoA -> NADP + 3-Hydroxybutanoyl-CoA  (cytosol)
   Genes: k141_30584_1826_1083
   KEGG R05576; MetaNetX MNXR109694

5. (3R)-3-Hydroxyacyl-CoA:NADP+ oxidoreductase, EC 1.1.1.36
   H+ + NADPH + 3-Oxodecanoyl-CoA <-> NADP + (R)-Hydroxydecanoyl-CoA  (cytosol)
   Genes: k141_30584_1826_1083

6. (R)-Hydroxyacyl-CoA:NADP oxidoreductase, EC 1.1.1.36
   H+ + NADPH + 3-Oxododecanoyl-CoA <-> NADP + (R)-3-Hydroxydodecanoyl-CoA  (cytosol)
   Genes: k141_30584_1826_1083

7. (3R)-3-Hydroxyacyl-CoA:NADP+ oxidoreductase, EC 1.1.1.36
   H+ + NADPH + 3-Oxotetradecanoyl-CoA <-> NADP + (R)-3-hydroxytetradecanoyl-coa  (cytosol)
   Genes: k141_30584_1826_1083

8. (3R)-3-Hydroxyacyl-CoA:NADP+ oxidoreductase, EC 1.1.1.36
   H+ + NADPH + 3-Oxohexanoyl-CoA <-> NADP + (R)-Hydroxyhexanoyl-CoA  (cytosol)
   Genes: k141_30584_1826_1083

9. (3R)-3-Hydroxyacyl-CoA:NADP+ oxidoreductase, EC 1.1.1.36
   H+ + NADPH + 3-Oxooctanoyl-CoA <-> NADP + (R)-Hydroxyoctanoyl-CoA  (cytosol)
   Genes: k141_30584_1826_1083